Organism: Terracoccus luteus. Proteins placed by automatic annotation (unreviewed entries).

Other members. Genes: DFJ68_0258 (A0A495XVU2)

Pathway: phytoene biosynthesis (carotenoid biosynthesis) in Terracoccus luteus.
